Histidine metabolism - Paenibacillus lutimineralis
KEGG pathway plut00340
Organism: Paenibacillus lutimineralis (Prokaryotes > Bacteria > Bacilli > Paenibacillus)
Genes are placed on KEGG's reference pathway by orthology. The organism may not use every step.
Class: Metabolism > Amino acid metabolism

Histidine biosynthesis, PRPP => histidine (module M00026, complete in this genome):
1. 5-Phospho-alpha-D-ribose 1-diphosphate <=> 1-(5-Phospho-D-ribosyl)-ATP. 1-(5-Phospho-D-ribosyl)-ATP + Diphosphate <=> ATP + 5-Phospho-alpha-D-ribose 1-diphosphate (R01071, EC 2.4.2.17). Catalysed by ATP phosphoribosyltransferase: EI981_00800; ATP phosphoribosyltransferase regulatory subunit: EI981_00795.
2. 1-(5-Phospho-D-ribosyl)-ATP => Phosphoribosyl-AMP. 1-(5-Phospho-D-ribosyl)-ATP + H2O <=> Phosphoribosyl-AMP + Diphosphate (R04035, EC 3.6.1.31). Catalysed by phosphoribosyl-AMP cyclohydrolase / phosphoribosyl-ATP pyrophosphohydrolase: EI981_00830.
3. Phosphoribosyl-AMP => 5-(5-Phospho-D-ribosylaminoformimino)-1-(5-phosphoribosyl)-imidazole-4-carboxamide. Phosphoribosyl-AMP + H2O <=> 5-(5-Phospho-D-ribosylaminoformimino)-1-(5-phosphoribosyl)-imidazole-4-carboxamide (R04037, EC 3.5.4.19). Catalysed by phosphoribosyl-AMP cyclohydrolase / phosphoribosyl-ATP pyrophosphohydrolase: EI981_00830.
4. 5-(5-Phospho-D-ribosylaminoformimino)-1-(5-phosphoribosyl)-imidazole-4-carboxamide <=> N-(5'-Phospho-D-1'-ribulosylformimino)-5-amino-1-(5''-phospho-D-ribosyl)-4-imidazolecarboxamide (R04640, EC 5.3.1.16). Catalysed by phosphoribosylformimino-5-aminoimidazole carboxamide ribotide isomerase: hisA (EI981_00820).
5. N-(5'-Phospho-D-1'-ribulosylformimino)-5-amino-1-(5''-phospho-D-ribosyl)-4-imidazolecarboxamide => D-erythro-1-(Imidazol-4-yl)glycerol 3-phosphate. N-(5'-Phospho-D-1'-ribulosylformimino)-5-amino-1-(5''-phospho-D-ribosyl)-4-imidazolecarboxamide + L-Glutamine <=> D-erythro-1-(Imidazol-4-yl)glycerol 3-phosphate + 1-(5'-Phosphoribosyl)-5-amino-4-imidazolecarboxamide + L-Glutamate (R04558, EC 4.3.2.10). Catalysed by imidazole glycerol-phosphate synthase subunit HisF: hisF (EI981_00825); imidazole glycerol-phosphate synthase subunit HisH: hisH (EI981_00815).
6. D-erythro-1-(Imidazol-4-yl)glycerol 3-phosphate => 3-(Imidazol-4-yl)-2-oxopropyl phosphate. D-erythro-1-(Imidazol-4-yl)glycerol 3-phosphate <=> 3-(Imidazol-4-yl)-2-oxopropyl phosphate + H2O (R03457, EC 4.2.1.19). Catalysed by imidazoleglycerol-phosphate dehydratase: hisB (EI981_00810).
7. 3-(Imidazol-4-yl)-2-oxopropyl phosphate <=> L-Histidinol phosphate. L-Histidinol phosphate + 2-Oxoglutarate <=> 3-(Imidazol-4-yl)-2-oxopropyl phosphate + L-Glutamate (R03243, EC 2.6.1.9). Catalysed by histidinol-phosphate aminotransferase: EI981_10395, EI981_15665, EI981_18720.
8. L-Histidinol phosphate => L-Histidinol. L-Histidinol phosphate + H2O <=> L-Histidinol + Orthophosphate (R03013, EC 3.1.3.15). Catalysed by histidinol-phosphatase (PHP family): hisJ (EI981_00835), EI981_05815, EI981_23590.
9. L-Histidinol => L-Histidinal. L-Histidinol + NAD+ <=> L-Histidinal + NADH + H+ (R03012, EC 1.1.1.23). Catalysed by histidinol dehydrogenase: hisD (EI981_00805).
10. L-Histidinal => L-Histidine. L-Histidinal + H2O + NAD+ <=> L-Histidine + NADH + H+ (R01163, EC 1.1.1.23). Catalysed by histidinol dehydrogenase: hisD.

Further reactions:
* Imidazole-4-acetaldehyde => Imidazole-4-acetate. Imidazole-4-acetaldehyde + NAD+ + H2O <=> Imidazole-4-acetate + NADH + H+ (R04065, EC 1.2.1.3). Catalysed by aldehyde dehydrogenase (NAD+): EI981_02340.
* Urocanate => Dihydrourocanate. Dihydrourocanate + Acceptor <=> Urocanate + Reduced acceptor (R10330, EC 1.3.99.33). Catalysed by urocanate reductase: EI981_16270.

Compounds on the reference map, across all species:
L-Glutamate; 2-Oxoglutarate; L-Aspartate; 5-Phospho-alpha-D-ribose 1-diphosphate; L-Histidine; Carnosine; Histamine; N-Formimino-L-glutamate; Urocanate; L-Histidinol; N-Formyl-L-aspartate; N-Formyl-L-glutamate; L-Histidinol phosphate; N(pi)-Methyl-L-histidine; beta-Alanyl-N(pi)-methyl-L-histidine; 3-(Imidazol-4-yl)-2-oxopropyl phosphate; L-Histidinal; 1-(5-Phospho-D-ribosyl)-ATP; Phosphoribosyl-AMP; Imidazole-4-acetate; Imidazol-5-yl-pyruvate; N-Formimino-L-aspartate; 4-Imidazolone-5-propanoate; 1-(5-Phosphoribosyl)imidazole-4-acetate; D-erythro-1-(Imidazol-4-yl)glycerol 3-phosphate; 1-(5'-Phosphoribosyl)-5-amino-4-imidazolecarboxamide; 5-(5-Phospho-D-ribosylaminoformimino)-1-(5-phosphoribosyl)-imidazole-4-carboxamide; N-(5'-Phospho-D-1'-ribulosylformimino)-5-amino-1-(5''-phospho-D-ribosyl)-4-imidazolecarboxamide; N-Methylhistamine; Imidazole-4-acetaldehyde; (1-Ribosylimidazole)-4-acetate; 4-Imidazolone-5-acetate; 4-(beta-Acetylaminoethyl)imidazole; Hydantoin-5-propionate; Imidazole lactate; Ergothioneine; Thiourocanic acid; 4-Oxoglutaramate; Hercynine; Methylimidazole acetaldehyde; Methylimidazoleacetic acid; N-Carbamyl-L-glutamate; Isoglutamine; Formylisoglutamine; Dihydrourocanate; S-(Hercyn-2-yl)-L-cysteine S-oxide; gamma-L-Glutamyl-S-(hercyn-2-yl)-L-cysteine S-oxide

Modules complete in this genome:
* Histidine biosynthesis, PRPP => histidine (M00026)

Related pathways:
* Pentose phosphate pathway; Purine metabolism; Alanine, aspartate and glutamate metabolism
